# Methane metabolism - Nodularia spumigena
KEGG pathway nsp00680
Organism: Nodularia spumigena (Prokaryotes > Bacteria > Cyanobacteriota > Nodularia)
Derived from the reference map by orthology, which does not show that the pathway is active here.
Class: Metabolism > Energy metabolism

## Reactions
- Glycine => L-Serine. 5,10-Methylenetetrahydrofolate + Glycine + H2O <=> Tetrahydrofolate + L-Serine (R00945, EC 2.1.2.1). Catalysed by glycine hydroxymethyltransferase: glyA (BMF81_01227).
- 2-Phospho-D-glycerate <=> Phosphoenolpyruvate. 2-Phospho-D-glycerate <=> Phosphoenolpyruvate + H2O (R00658, EC 4.2.1.11). Catalysed by enolase 1/2/3: eno (BMF81_01042).
- Oxaloacetate => (S)-Malate. (S)-Malate + NAD+ <=> Oxaloacetate + NADH + H+ (R00342, EC 1.1.1.37). Catalysed by malate dehydrogenase: mdh_2 (BMF81_01925).
- 5-Amino-6-(1-D-ribitylamino)uracil => 5-Amino-5-(4-hydroxybenzyl)-6-(D-ribitylimino)-5,6-dihydrouracil. 5-Amino-6-(1-D-ribitylamino)uracil + L-Tyrosine + S-Adenosyl-L-methionine <=> 5-Amino-5-(4-hydroxybenzyl)-6-(D-ribitylimino)-5,6-dihydrouracil + Iminoglycine + L-Methionine + 5'-Deoxyadenosine (R12161, EC 2.5.1.147). Catalysed by 5-amino-6-(D-ribitylamino)uracil---L-tyrosine 4-hydroxyphenyl transferase: cofH (BMF81_01996).
- 5-Amino-5-(4-hydroxybenzyl)-6-(D-ribitylimino)-5,6-dihydrouracil => 7,8-Didemethyl-8-hydroxy-5-deazariboflavin. 5-Amino-5-(4-hydroxybenzyl)-6-(D-ribitylimino)-5,6-dihydrouracil + S-Adenosyl-L-methionine <=> 7,8-Didemethyl-8-hydroxy-5-deazariboflavin + Ammonia + L-Methionine + 5'-Deoxyadenosine (R12162, EC 4.3.1.32). Catalysed by 7,8-didemethyl-8-hydroxy-5-deazariboflavin synthase: cofG (BMF81_01795).
- (2R)-3-Sulfolactate => 3-Sulfopyruvate. (2R)-3-Sulfolactate + NAD+ <=> 3-Sulfopyruvate + NADH + H+ (R07136, EC 1.1.1.37). Catalysed by malate dehydrogenase: mdh_2.
- 3-Phospho-D-glycerate => 3-Phosphonooxypyruvate. 3-Phospho-D-glycerate + NAD+ <=> 3-Phosphonooxypyruvate + NADH + H+ (R01513, EC 1.1.1.95). Catalysed by D-3-phosphoglycerate dehydrogenase / 2-oxoglutarate reductase: serA (BMF81_00559).
- L-Serine => 5,10-Methylenetetrahydromethanopterin. L-Serine + 5,6,7,8-Tetrahydromethanopterin <=> 5,10-Methylenetetrahydromethanopterin + Glycine + H2O (R09099, EC 2.1.2.1). Catalysed by glycine hydroxymethyltransferase: glyA.
- 2-Phospho-D-glycerate <=> 3-Phospho-D-glycerate (R01518, EC 5.4.2.12). Catalysed by 2,3-bisphosphoglycerate-independent phosphoglycerate mutase: gpmI (BMF81_01535).
- Pyruvate => Phosphoenolpyruvate. ATP + Pyruvate + H2O <=> AMP + Phosphoenolpyruvate + Orthophosphate (R00199, EC 2.7.9.2). Catalysed by pyruvate, water dikinase: ppsA_4 (BMF81_03666), ppsA (BMF81_01219), ppsA_3 (BMF81_03285).
